Ribosome 30S subunit in Melissococcus plutonius S1

Genome GCF_000747585.1 (Bacilli); 21 of 21 orthologous groups present.

- RpsA, Ribosomal protein S1 (COG0539): MEPL_RS04750 (WP_013773954.1, 408 aa)
- RpsB, Ribosomal protein S2 (COG0052): MEPL_RS05795 (WP_013774110.1, 265 aa)
- RpsC, Ribosomal protein S3 (COG0092): MEPL_RS00625 (WP_013773072.1, 218 aa)
- RpsD, Ribosomal protein S4 or related protein (COG0522): MEPL_RS01455 (WP_013773238.1, 201 aa)
- RpsE, Ribosomal protein S5 (COG0098): MEPL_RS00680 (WP_041363309.1, 168 aa)
- RpsF, Ribosomal protein S6 (COG0360): MEPL_RS00035 (WP_014372804.1, 100 aa)
- RpsG, Ribosomal protein S7 (COG0049): MEPL_RS01075 (WP_013773174.1, 156 aa)
- RpsH, Ribosomal protein S8 (COG0096): MEPL_RS00665 (WP_013773080.1, 132 aa)
- RpsI, Ribosomal protein S9 (COG0103): MEPL_RS00255 (WP_013772993.1, 130 aa)
- RpsJ, Ribosomal protein S10 (COG0051): MEPL_RS00590 (WP_013773065.1, 102 aa)
- RpsK, Ribosomal protein S11 (COG0100): MEPL_RS00720 (WP_013773091.1, 129 aa)
- RpsL, Ribosomal protein S12 (COG0048): MEPL_RS01070 (WP_013773173.1, 139 aa)
- RpsM, Ribosomal protein S13 (COG0099): MEPL_RS00715 (WP_014372900.1, 121 aa)
- RpsN, Ribosomal protein S14 (COG0199): MEPL_RS00660 (WP_013773079.1, 61 aa)
- RpsO, Ribosomal protein S15P/S13E (COG0184): MEPL_RS01475 (WP_013773242.1, 89 aa)
- RpsP, Ribosomal protein S16 (COG0228): MEPL_RS04650 (WP_013773936.1, 91 aa)
- RpsQ, Ribosomal protein S17 (COG0186): MEPL_RS00640 (WP_013773075.1, 88 aa)
- RpsR, Ribosomal protein S18 (COG0238): MEPL_RS00045 (WP_013772947.1, 79 aa)
- RpsS, Ribosomal protein S19 (COG0185): MEPL_RS00615 (WP_013773070.1, 92 aa)
- RpsT, Ribosomal protein S20 (COG0268): MEPL_RS05920 (WP_013774135.1, 84 aa)
- RpsU, Ribosomal protein S21 (COG0828): MEPL_RS05860 (WP_002287321.1, 58 aa)
